Pathway: Tyrosine metabolism - Cordyceps militaris
KEGG pathway cmt00350
Organism: Cordyceps militaris (Eukaryotes > Fungi > Ascomycetes > Sordariomycetes)
Projected from a reference pathway through KEGG orthologs, so not all of it need apply to this organism.
Class: Metabolism > Amino acid metabolism

[Tyrosine degradation, tyrosine => homogentisate (module M00044, complete in this genome)]
1. L-Tyrosine => 3-(4-Hydroxyphenyl)pyruvate. L-Tyrosine + 2-Oxoglutarate <=> 3-(4-Hydroxyphenyl)pyruvate + L-Glutamate (R00734, EC 2.6.1.1, 2.6.1.5, 2.6.1.57, 2.6.1.9). Catalysed by histidinol-phosphate aminotransferase: CCM_04239; aromatic amino acid aminotransferase I / 2-aminoadipate transaminase: CCM_06988; aspartate aminotransferase, cytoplasmic: CCM_05388; aspartate aminotransferase, mitochondrial: CCM_07489. Alternatively: L-Tyrosine + H2O + Oxygen <=> 3-(4-Hydroxyphenyl)pyruvate + Ammonia + Hydrogen peroxide (R00729, EC 1.4.3.2). Catalysed by L-amino-acid oxidase: CCM_00373.
2. 3-(4-Hydroxyphenyl)pyruvate => Homogentisate. 3-(4-Hydroxyphenyl)pyruvate + Oxygen <=> Homogentisate + CO2 (R02521, EC 1.13.11.27). Catalysed by 4-hydroxyphenylpyruvate dioxygenase: CCM_00270.
3. Homogentisate => 4-Maleylacetoacetate. Homogentisate + Oxygen <=> 4-Maleylacetoacetate (R02519, EC 1.13.11.5). Catalysed by homogentisate 1,2-dioxygenase: CCM_04397, CCM_03401.
4. 4-Maleylacetoacetate <=> 4-Fumarylacetoacetate (R03181, EC 5.2.1.2). Catalysed by maleylacetoacetate isomerase: CCM_00183, CCM_06450.
5. 4-Fumarylacetoacetate => Acetoacetate + Fumarate. Acetoacetate + Fumarate <=> 4-Fumarylacetoacetate + H2O (R01364, EC 3.7.1.2). Catalysed by fumarylacetoacetase: CCM_04449.

[Catecholamine biosynthesis, tyrosine => dopamine => noradrenaline => adrenaline (module M00042, partly present)]
1. L-Tyrosine => 3,4-Dihydroxy-L-phenylalanine. L-Tyrosine + Oxygen <=> 3,4-Dihydroxy-L-phenylalanine + H2O (R00731, EC 1.14.18.1). Catalysed by tyrosinase: CCM_02058, CCM_07390, CCM_08750, CCM_09562.
2. 3,4-Dihydroxy-L-phenylalanine => Dopamine. 3,4-Dihydroxy-L-phenylalanine <=> Dopamine + CO2 (R02080, EC 4.1.1.28). Catalysed by aromatic-L-amino-acid/L-tryptophan decarboxylase: CCM_04742.
3. Dopamine => L-Noradrenaline. Reaction R02535. No gene is listed for this step.
4. L-Noradrenaline => L-Adrenaline. Reaction R02533. No gene is listed for this step.

[Further reactions]
- 3,4-Dihydroxyphenylacetate => Homovanillate. S-Adenosyl-L-methionine + 3,4-Dihydroxyphenylacetate <=> S-Adenosyl-L-homocysteine + Homovanillate (R03304, EC 2.1.1.6). Catalysed by catechol O-methyltransferase: CCM_06614.
- 5,6-Dihydroxyindole => Indole-5,6-quinone. 2 5,6-Dihydroxyindole + Oxygen <=> 2 Indole-5,6-quinone + 2 H2O (R04884, EC 1.14.18.1). Catalysed by tyrosinase: CCM_02058, CCM_07390, CCM_08750, CCM_09562.
- L-Tyrosine => Tyramine. L-Tyrosine <=> Tyramine + CO2 (R00736, EC 4.1.1.28). Catalysed by aromatic-L-amino-acid/L-tryptophan decarboxylase: CCM_04742.
- Tyramine => 4-Hydroxyphenylacetaldehyde. Tyramine + H2O + Oxygen <=> 4-Hydroxyphenylacetaldehyde + Ammonia + Hydrogen peroxide (R02382, EC 1.4.3.21, 1.4.3.4). Catalysed by monoamine oxidase: CCM_00142, CCM_01805; primary-amine oxidase: CCM_02614, CCM_05218, CCM_08193, CCM_06912.
- 2,5-Dihydroxybenzoate => Maleylpyruvate. 2,5-Dihydroxybenzoate + Oxygen <=> Maleylpyruvate (R02656, EC 1.13.11.4). Catalysed by gentisate 1,2-dioxygenase: CCM_00823.
- 3-Fumarylpyruvate => Pyruvate + Fumarate. 3-Fumarylpyruvate + H2O <=> Fumarate + Pyruvate (R01085, EC 3.7.1.5). Catalysed by acylpyruvate hydrolase: CCM_02220.
- L-Tyrosine => Dopaquinone. 3,4-Dihydroxy-L-phenylalanine + L-Tyrosine + Oxygen <=> Dopaquinone + 3,4-Dihydroxy-L-phenylalanine + H2O (R02078, EC 1.14.18.1). Catalysed by tyrosinase: CCM_02058, CCM_07390, CCM_08750, CCM_09562.
- 2,4-Dihydroxyhept-2-enedioate => Succinate semialdehyde. Succinate semialdehyde + Pyruvate <=> 2,4-Dihydroxyhept-2-enedioate (R01647, EC 4.1.2.52). Catalysed by 4-hydroxy-2-oxoheptanedioate aldolase: CCM_01804.
- Succinate semialdehyde => Succinate. Succinate semialdehyde + NAD+ + H2O <=> Succinate + NADH + H+ (R00713, EC 1.2.1.16). Catalysed by succinate-semialdehyde dehydrogenase / glutarate-semialdehyde dehydrogenase: CCM_01801, CCM_05410.
- Succinate semialdehyde => Succinate. Succinate semialdehyde + NADP+ + H2O <=> Succinate + NADPH + H+ (R00714, EC 1.2.1.16, 1.2.1.79). Catalysed by succinate-semialdehyde dehydrogenase / glutarate-semialdehyde dehydrogenase: CCM_01801, CCM_05410.
- Dopamine => 3,4-Dihydroxyphenylacetaldehyde. Dopamine + H2O + Oxygen <=> 3,4-Dihydroxyphenylacetaldehyde + Ammonia + Hydrogen peroxide (R04300, EC 1.4.3.21, 1.4.3.4). Catalysed by monoamine oxidase: CCM_00142, CCM_01805; primary-amine oxidase: CCM_02614, CCM_05218, CCM_08193, CCM_06912.
- Dopamine => 3-Methoxytyramine. S-Adenosyl-L-methionine + Dopamine <=> S-Adenosyl-L-homocysteine + 3-Methoxytyramine (R04301, EC 2.1.1.6). Catalysed by catechol O-methyltransferase: CCM_06614.
- 3-Methoxytyramine => 3-Methoxy-4-hydroxyphenylacetaldehyde. 3-Methoxytyramine + H2O + Oxygen <=> 3-Methoxy-4-hydroxyphenylacetaldehyde + Hydrogen peroxide + Ammonia (R04890, EC 1.4.3.4). Catalysed by monoamine oxidase: CCM_00142, CCM_01805.
- L-Noradrenaline => 3,4-Dihydroxymandelaldehyde. L-Noradrenaline + H2O + Oxygen <=> 3,4-Dihydroxymandelaldehyde + Ammonia + Hydrogen peroxide (R02532, EC 1.4.3.4). Catalysed by monoamine oxidase: CCM_00142, CCM_01805.
- 3,4-Dihydroxymandelate <=> 3-Methoxy-4-hydroxymandelate. S-Adenosyl-L-methionine + 3,4-Dihydroxymandelate <=> S-Adenosyl-L-homocysteine + 3-Methoxy-4-hydroxymandelate (R04887, EC 2.1.1.6). Catalysed by catechol O-methyltransferase: CCM_06614.
- L-Noradrenaline => L-Normetanephrine. S-Adenosyl-L-methionine + L-Noradrenaline <=> S-Adenosyl-L-homocysteine + L-Normetanephrine (R02534, EC 2.1.1.6). Catalysed by catechol O-methyltransferase: CCM_06614.
- L-Normetanephrine => 3-Methoxy-4-hydroxyphenylglycolaldehyde. L-Normetanephrine + H2O + Oxygen <=> 3-Methoxy-4-hydroxyphenylglycolaldehyde + Ammonia + Hydrogen peroxide (R04893, EC 1.4.3.4). Catalysed by monoamine oxidase: CCM_00142, CCM_01805.
- L-Adrenaline => 3,4-Dihydroxymandelaldehyde. L-Adrenaline + H2O + Oxygen <=> 3,4-Dihydroxymandelaldehyde + Methylamine + Hydrogen peroxide (R02919, EC 1.4.3.4). Catalysed by monoamine oxidase: CCM_00142, CCM_01805.
- L-Adrenaline => L-Metanephrine. S-Adenosyl-L-methionine + L-Adrenaline <=> S-Adenosyl-L-homocysteine + L-Metanephrine (R02920, EC 2.1.1.6). Catalysed by catechol O-methyltransferase: CCM_06614.
- L-Metanephrine => 3-Methoxy-4-hydroxyphenylglycolaldehyde. L-Metanephrine + H2O + Oxygen <=> 3-Methoxy-4-hydroxyphenylglycolaldehyde + Hydrogen peroxide + Methylamine (R04894, EC 1.4.3.4). Catalysed by monoamine oxidase: CCM_00142, CCM_01805.
- 3,4-Dihydroxyphenylethyleneglycol <=> 3,4-Dihydroxymandelaldehyde. 3,4-Dihydroxyphenylethyleneglycol + NAD+ <=> 3,4-Dihydroxymandelaldehyde + NADH + H+ (R04880, EC 1.1.1.1). Catalysed by S-(hydroxymethyl)glutathione dehydrogenase / alcohol dehydrogenase: CCM_09050; alcohol dehydrogenase, propanol-preferring: CCM_00451, CCM_02484, CCM_07377.
- 3,4-Dihydroxyphenylethyleneglycol => 3-Methoxy-4-hydroxyphenylethyleneglycol. S-Adenosyl-L-methionine + 3,4-Dihydroxyphenylethyleneglycol <=> S-Adenosyl-L-homocysteine + 3-Methoxy-4-hydroxyphenylethyleneglycol (R04881, EC 2.1.1.6). Catalysed by catechol O-methyltransferase: CCM_06614.

[Modules complete in this genome]
- Tyrosine degradation, tyrosine => homogentisate (M00044)
